Pathway: Citrate cycle (TCA cycle) - Desulfurivibrio alkaliphilus
KEGG pathway dak00020
Organism: Desulfurivibrio alkaliphilus (Prokaryotes > Bacteria > Thermodesulfobacteriota > Desulfurivibrio)
Genes are placed on KEGG's reference pathway by orthology. The organism may not use every step.
Class: Metabolism > Carbohydrate metabolism

The citrate cycle (TCA cycle, Krebs cycle) is an important aerobic pathway for the final steps of the oxidation of carbohydrates and fatty acids. The cycle starts with acetyl-CoA, the activated form of acetate, derived from glycolysis and pyruvate oxidation for carbohydrates and from beta oxidation of fatty acids. The two-carbon acetyl group in acetyl-CoA is transferred to the four-carbon compound of oxaloacetate to form the six-carbon compound of citrate. In a series of reactions two carbons in citrate are oxidized to CO2 and the reaction pathway supplies NADH for use in the oxidative phosphorylation and other metabolic processes. The pathway also supplies important precursor metabolites including 2-oxoglutarate. At the end of the cycle the remaining four-carbon part is transformed back to oxaloacetate. According to the genome sequence data, many organisms seem to lack genes for the full cycle, but contain genes for specific segments.

Citrate cycle, first carbon oxidation, oxaloacetate => 2-oxoglutarate (module M00010, complete in this genome)
Step 1: Oxaloacetate + Acetyl-CoA <=> Citrate. Citrate + CoA <=> Acetyl-CoA + H2O + Oxaloacetate (R00351, EC 2.3.3.1). Catalysed by citrate synthase: DaAHT2_1655.
Step 2: Citrate <=> Isocitrate. Citrate <=> cis-Aconitate + H2O (R01325, EC 4.2.1.3). Catalysed by aconitate hydratase: DaAHT2_1713. Then: Isocitrate <=> cis-Aconitate + H2O (R01900, EC 4.2.1.3). Catalysed by aconitate hydratase: DaAHT2_1713. Alternatively: Citrate <=> Isocitrate (R01324, EC 4.2.1.3). Catalysed by aconitate hydratase: DaAHT2_1713.
Step 3: Isocitrate => 2-Oxoglutarate. Isocitrate + NADP+ <=> Oxalosuccinate + NADPH + H+ (R01899, EC 1.1.1.42). Catalysed by isocitrate dehydrogenase: DaAHT2_1237. Then: Oxalosuccinate <=> 2-Oxoglutarate + CO2 (R00268, EC 1.1.1.42). Catalysed by isocitrate dehydrogenase: DaAHT2_1237. Alternatively: Isocitrate + NADP+ <=> 2-Oxoglutarate + CO2 + NADPH + H+ (R00267, EC 1.1.1.42). Catalysed by isocitrate dehydrogenase: DaAHT2_1237.

Citrate cycle (TCA cycle, Krebs cycle) (module M00009, partly present)
Step 1: Acetyl-CoA + Oxaloacetate <=> Citrate. Reaction R00351 (DaAHT2_1655), as in step 1 of module M00010.
Step 2: Citrate <=> Isocitrate. Reaction R01325 (DaAHT2_1713), as in step 2 of module M00010. Then: Reaction R01900 (DaAHT2_1713), as in step 2 of module M00010. Alternatively: Reaction R01324 (DaAHT2_1713), as in step 2 of module M00010.
Step 3: Isocitrate => 2-Oxoglutarate. Reaction R01899 (DaAHT2_1237), as in step 3 of module M00010. Then: Reaction R00268 (DaAHT2_1237), as in step 3 of module M00010. Alternatively: Reaction R00267 (DaAHT2_1237), as in step 3 of module M00010.
Step 4: 2-Oxoglutarate + Enzyme N6-(lipoyl)lysine => [Dihydrolipoyllysine-residue succinyltransferase] S-succinyldihydrolipoyllysine. Reaction R00621 then R03316 or R01700. No gene is listed for this step.
Step 5: [Dihydrolipoyllysine-residue succinyltransferase] S-succinyldihydrolipoyllysine <=> Succinyl-CoA + Enzyme N6-(dihydrolipoyl)lysine. Reaction R02570. No gene is listed for this step.
Step 6: Enzyme N6-(dihydrolipoyl)lysine <=> Enzyme N6-(lipoyl)lysine. Reaction R07618. No gene is listed for this step.
  Alternative to steps 4-5: 2-Oxoglutarate <=> Succinyl-CoA. 2 Reduced ferredoxin + Succinyl-CoA + CO2 + 2 H+ <=> 2 Oxidized ferredoxin + 2-Oxoglutarate + CoA (R01197, EC 1.2.7.11, 1.2.7.3). Catalysed by 2-oxoglutarate/2-oxoacid ferredoxin oxidoreductase subunit alpha: DaAHT2_0202; 2-oxoglutarate/2-oxoacid ferredoxin oxidoreductase subunit beta: DaAHT2_0201.
Step 7: Succinyl-CoA <=> Succinate. Reaction R00405 or R00432 or R00727 or R10343. No gene is listed for this step.
Step 8: Succinate <=> Fumarate. Reaction R02164. No gene is listed for this step.
Step 9: Fumarate <=> (S)-Malate. (S)-Malate <=> Fumarate + H2O (R01082, EC 4.2.1.2). Catalysed by fumarate hydratase subunit alpha: DaAHT2_1201; fumarate hydratase subunit beta: DaAHT2_1200.
Step 10: (S)-Malate <=> Oxaloacetate. (S)-Malate + NAD+ <=> Oxaloacetate + NADH + H+ (R00342, EC 1.1.1.37). Catalysed by malate dehydrogenase: DaAHT2_0941.

Further reactions
  Pyruvate <=> Acetyl-CoA. 2 Reduced ferredoxin + Acetyl-CoA + CO2 + 2 H+ <=> 2 Oxidized ferredoxin + Pyruvate + CoA (R01196, EC 1.2.7.1, 1.2.7.11). Catalysed by 2-oxoglutarate/2-oxoacid ferredoxin oxidoreductase subunit alpha: DaAHT2_0202; 2-oxoglutarate/2-oxoacid ferredoxin oxidoreductase subunit beta: DaAHT2_0201; pyruvate-ferredoxin/flavodoxin oxidoreductase: DaAHT2_0906.
  Pyruvate => Oxaloacetate. ATP + Pyruvate + HCO3- <=> ADP + Orthophosphate + Oxaloacetate (R00344, EC 6.4.1.1). Catalysed by pyruvate carboxylase: DaAHT2_0950; pyruvate carboxylase subunit A: DaAHT2_0951.

Modules complete in this genome
  Citrate cycle, first carbon oxidation, oxaloacetate => 2-oxoglutarate (M00010)
  Pyruvate oxidation, pyruvate => acetyl-CoA (M00307)
